EMBL GEMs Bartonella doshiae NCTC 12862 ATCC 700133: Tyrosine, Tryptophan, and Phenylalanine Metabolism
Organism: Bartonella doshiae NCTC 12862 ATCC 700133
12 reactions and 12 genes.
The model file names no subsystems; reactions are grouped by the subsystem or pathway that their identifiers have in BiGG, VMH, KEGG or MetaCyc, so a group may be only a fragment of its pathway.

reaction | equation | compartment | EC | gene rule | PMID
DDPA: 3-deoxy-D-arabino-heptulosonate 7-phosphate synthetase | D-Erythrose 4-phosphate + H2O + Phosphoenolpyruvate => 2-Dehydro-3-deoxy-D-arabino-heptonate 7-phosphate + Phosphate | cytosol | 2.5.1.54 | WP_004854570.1 | -
DHQS: 3-dehydroquinate synthase | 2-Dehydro-3-deoxy-D-arabino-heptonate 7-phosphate => 3-Dehydroquinate + Phosphate | cytosol | 4.2.3.4 | WP_004856253.1 | -
DHQTi: 3-dehydroquinate dehydratase, irreversible | 3-Dehydroquinate => 3-Dehydroshikimate + H2O | cytosol | 4.2.1.10 | WP_004854702.1 or WP_004857083.1 | -
SHK3Dr: Shikimate dehydrogenase | 3-Dehydroshikimate + H+ + NADPH <=> NADP+ + Shikimate | cytosol | 1.1.1.282 | WP_004856219.1 | -
SHKK: Shikimate kinase | ATP + Shikimate => ADP + H+ + Shikimate 5-phosphate | cytosol | 2.7.1.71 | WP_004856254.1 | -
PSCVT: 3-phosphoshikimate 1-carboxyvinyltransferase | Phosphoenolpyruvate + Shikimate 5-phosphate <=> 5-O-(1-Carboxyvinyl)-3-phosphoshikimate + Phosphate | cytosol | 2.5.1.19 | WP_004856123.1 | -
CHORS: Chorismate synthase | 5-O-(1-Carboxyvinyl)-3-phosphoshikimate => Chorismate + Phosphate | cytosol | 4.2.3.5 | WP_004855093.1 | -
CHORM: Chorismate mutase | Chorismate => Prephenate | cytosol | 5.4.99.5 | WP_004856301.1 or WP_004857041.1 | -
PPND: Prephenate dehydrogenase | NAD+ + Prephenate => 3-(4-Hydroxyphenyl)pyruvate + CO2 + NADH | cytosol | 1.3.1.12 | WP_004856123.1 or WP_004856267.1 or WP_004856301.1 | -
TYRTA: Tyrosine transaminase | 2-Oxoglutarate + L-Tyrosine <=> 3-(4-Hydroxyphenyl)pyruvate + L-Glutamate | cytosol | 2.6.1.1, 2.6.1.5, 2.6.1.57 | WP_004855918.1 | -
PHETA1: Phenylalanine transaminase | 2-Oxoglutarate + L-Phenylalanine <=> L-Glutamate + Phenylpyruvate | cytosol | 2.6.1.9 | WP_004855918.1 | -
PPNDH: Prephenate dehydratase | H+ + Prephenate => CO2 + H2O + Phenylpyruvate | cytosol | 4.2.1.91 | WP_004857041.1 | -

Genes: WP_004856301.1, WP_004857041.1, WP_004855093.1, WP_004854570.1, WP_004856253.1, WP_004854702.1, WP_004857083.1, WP_004855918.1, WP_004856123.1, WP_004856267.1, WP_004856219.1, WP_004856254.1